Organism: Pantoea vagans. Proteins placed by automatic annotation (unreviewed entries).

Member: dTDP-4-dehydrorhamnose reductase (EC 1.1.1.133). Genes: LK04_06115 (A0A0U3UD25)
  dTDP-beta-L-rhamnose + NADP(+) = dTDP-4-dehydro-beta-L-rhamnose + NADPH + H(+) [RHEA:21796]
Member: UDP-N-acetylglucosamine--undecaprenyl-phosphate N-acetylglucosaminephosphotransferase (EC 2.7.8.33). Genes: wecA (LK04_18160, A0A0U3THX4)
  di-trans,octa-cis-undecaprenyl phosphate + UDP-N-acetyl-alpha-D-glucosamine = N-acetyl-alpha-D-glucosaminyl-di-trans,octa-cis-undecaprenyl diphosphate + UMP [RHEA:28090]

Pathway: LPS O-antigen biosynthesis (bacterial outer membrane biogenesis) in Pantoea vagans.
